A KEGG organism pathway
Organism: Xanthomonas arboricola (Prokaryotes > Bacteria > other Gammaproteobacteria > Xanthomonas)
Genes are placed on KEGG's reference pathway by orthology. The organism may not use every step.

[Reaction sequence 1]
(1) Sulfate <=> Adenylyl sulfate. ATP + Sulfate <=> Diphosphate + Adenylyl sulfate (R00529, EC 2.7.7.4). Catalysed by bifunctional enzyme CysN/CysC: XB05_11210; sulfate adenylyltransferase subunit 2: XB05_11215.
(2) Adenylyl sulfate => 3'-Phosphoadenylyl sulfate. ATP + Adenylyl sulfate <=> ADP + 3'-Phosphoadenylyl sulfate (R00509, EC 2.7.1.25). Catalysed by bifunctional enzyme CysN/CysC: XB05_11210.
(3) 3'-Phosphoadenylyl sulfate => Sulfite. Thioredoxin + 3'-Phosphoadenylyl sulfate <=> Thioredoxin disulfide + Sulfite + Adenosine 3',5'-bisphosphate (R02021, EC 1.8.4.8). Catalysed by phosphoadenosine phosphosulfate reductase: XB05_11230.
(4) Sulfite <=> Hydrogen sulfide. Hydrogen sulfide + 3 NADP+ + 3 H2O <=> Sulfite + 3 NADPH + 3 H+ (R00858, EC 1.8.1.2). Catalysed by sulfite reductase (NADPH) flavoprotein alpha-component: XB05_09480, XB05_11220, XB05_15300; sulfite reductase (NADPH) hemoprotein beta-component: XB05_11225.

[Further reactions]
3-(Methylthio)propanoyl-CoA => 3-(Methylthio)acryloyl-CoA. 3-(Methylthio)propanoyl-CoA + Acceptor <=> 3-(Methylthio)acryloyl-CoA + Reduced acceptor (R11130, EC 1.3.99.41). Catalysed by 3-(methylsulfanyl)propanoyl-CoA dehydrogenase: XB05_07705.
O-Acetyl-L-serine + Hydrogen sulfide => L-Cysteine. O-Acetyl-L-serine + Hydrogen sulfide <=> L-Cysteine + Acetate (R00897, EC 2.5.1.47). Catalysed by cysteine synthase: XB05_11270, XB05_12960.
3'-Phosphoadenylyl sulfate => Adenylyl sulfate. 3'-Phosphoadenylyl sulfate + H2O <=> Adenylyl sulfate + Orthophosphate (R00508, EC 3.1.3.7). Catalysed by 3'(2'), 5'-bisphosphate nucleotidase: XB05_10000.
O-Succinyl-L-homoserine + Hydrogen sulfide => Succinate + L-Homocysteine. O-Succinyl-L-homoserine + Hydrogen sulfide <=> L-Homocysteine + Succinate (R01288, EC 2.5.1.48). Catalysed by cystathionine gamma-synthase: XB05_09870.
Thiosulfate => Sulfite. Thiosulfate + Cyanide ion <=> Sulfite + Thiocyanate (R01931, EC 2.8.1.1). Catalysed by thiosulfate/3-mercaptopyruvate sulfurtransferase: XB05_03045.
L-Homoserine => O-Succinyl-L-homoserine. Succinyl-CoA + L-Homoserine <=> CoA + O-Succinyl-L-homoserine (R01777, EC 2.3.1.46). Catalysed by homoserine O-acetyltransferase/O-succinyltransferase: XB05_06735, XB05_09875.
Alkanesulfonate => Sulfite. Alkanesulfonate + Reduced FMN + Oxygen <=> Aldehyde + FMN + Sulfite + H2O (R07210, EC 1.14.14.5). Catalysed by FMN reductase: XB05_18205.
Methanesulfonic acid => Sulfite. Methanesulfonic acid + Reduced FMN + Oxygen <=> FMN + Sulfite + H2O + Formaldehyde (R10206, EC 1.14.14.34, 1.14.14.5). Catalysed by FMN reductase: XB05_18205.

[Other genes on the map]
ssuB (XB05_10650): aliphatic sulfonates transport ATP-binding subunit [K15555; EC 7.6.2.14]
XB05_10655: ABC transporter permease [K15554]
XB05_10660: sulfonate ABC transporter substrate-binding protein [K15553]
XB05_21070: ABC transporter permease [K15554]
XB05_21075: sulfonate ABC transporter ATP-binding protein [K15555; EC 7.6.2.14]
XB05_21080: nitrate ABC transporter substrate-binding protein [K15553]
XB05_21920: sulfate transporter subunit [K23163]
XB05_21925: sulfate/thiosulfate transporter subunit [K02046]
cysW (XB05_21930): sulfate/thiosulfate transporter permease subunit [K02047]
XB05_21935: sulfate ABC transporter ATP-binding protein [K02045; EC 7.3.2.3]

[Compounds on the reference map, across all species]
Acetate; Succinate; 3'-Phosphoadenylyl sulfate; Adenosine 3',5'-bisphosphate; Sulfate; L-Serine; L-Methionine; Acetaldehyde; Sulfur; Sulfite; L-Cysteine; L-Homocysteine; Adenylyl sulfate; Taurine; L-Homoserine; Hydrogen sulfide; Thiosulfate; Methanethiol; Acrylic acid; Dimethyl sulfide; Propenoyl-CoA; O-Acetyl-L-serine; 3-Hydroxypropanoate; O-Succinyl-L-homoserine; 4-Methylthio-2-oxobutanoic acid; Trithionate; Tetrathionate; S-Methyl-L-methionine; 2-(Methylthio)ethanesulfonate; S,S-Dimethyl-beta-propiothetin; 3-(Methylthio)propanoate; Dimethyl sulfone; Dimethyl sulfoxide; Methanesulfonic acid; Alkanesulfonate; S-Sulfanylglutathione; Polysulfide; 3-(Methylthio)propanoyl-CoA; 3-(Methylthio)acryloyl-CoA; (2R)-2-Hydroxy-4-(methylsulfanyl)butanoate; (2R)-4-(Dimethylsulfaniumyl)-2-hydroxybutanoate; Protein-trisulfide; 3-Aminopropyl(dimethyl)sulfanium; 3-Dimethylsulfoniopropionaldehyde

The pathway described above: Sulfur metabolism - Xanthomonas arboricola
KEGG pathway xar00920
Class: Metabolism > Energy metabolism

Sulfur is an essential element for life and the metabolism of organic sulfur compounds plays an important role in the global sulfur cycle. Sulfur occurs in various oxidation states ranging from +6 in sulfate to -2 in sulfide (H2S). Sulfate reduction can occur in both an energy consuming assimilatory pathway and an energy producing dissimilatory pathway. The assimilatory pathway, which is found in a wide range of organisms, produces reduced sulfur compounds for the biosynthesis of S-containing amino acids and does not lead to direct excretion of sulfide. In the dissimilatory pathway, which is restricted to obligatory anaerobic bacterial and archaeal lineages, sulfate (or sulfur) is the terminal electron acceptor of the respiratory chain producing large quantities of inorganic sulfide. Both pathways start from the activation of sulfate by reaction with ATP to form adenylyl sulfate (APS). In the assimilatory pathway APS is converted to 3'-phosphoadenylyl sulfate (PAPS) and then reduced to sulfite, and sulfite is further reduced to sulfide by the assimilatory sulfite reductase. In the dissimilatory pathway APS is directly reduced to sulfite, and sulfite is further reduced to sulfide by the dissimilatory sulfite reductase. The capacity for oxidation of sulfur is quite widespread among bacteria and archaea, comprising phototrophs and chemolithoautotrophs. The SOX (sulfur-oxidation) system is a well-known sulfur oxidation pathway and is found in both photosynthetic and non-photosynthetic sulfur-oxidizing bacteria. Green sulfur bacteria and purple sulfur bacteria carry out anoxygenic photosynthesis with reduced sulfur compounds such as sulfide and elemental sulfur, as well as thiosulfate (in some species with the SOX system), as the electron donor for photoautotrophic growth. In some chemolithoautotrophic sulfur oxidizers (such as Thiobacillus denitrificans), it has been suggested that dissimilatory sulfur reduction enzymes operate in the reverse direction, forming a sulfur oxidation pathway from sulfite to APS and then to sulfate.

[Modules complete in this genome]
Assimilatory sulfate reduction, sulfate => H2S (M00176)

[Related pathways]
Glycine, serine and threonine metabolism; Cysteine and methionine metabolism; Propanoate metabolism; Methane metabolism; Other carbon fixation pathways
